Riboflavin biosynthesis in Flavisolibacter ginsenosidimutans

Class: Cofactor biosynthesis. Proteins placed by automatic annotation (unreviewed entries).

Sub-pathway: 2-hydroxy-3-oxobutyl phosphate from D-ribulose 5-phosphate
Step 1 of 1: 3,4-dihydroxy-2-butanone-4-phosphate synthase (EC 4.1.99.12); GTP cyclohydrolase II (EC 3.5.4.25). Genes: ribBA (FSB75_07460, A0A5B8UGV6)
  D-ribulose 5-phosphate = (2S)-2-hydroxy-3-oxobutyl phosphate + formate + H(+) [RHEA:18457]
  GTP + 4 H2O = 2,5-diamino-6-hydroxy-4-(5-phosphoribosylamino)-pyrimidine + formate + 2 phosphate + 3 H(+) [RHEA:23704]

Sub-pathway: 5-amino-6-(D-ribitylamino)uracil from GTP
Step 2 of 4: diaminohydroxyphosphoribosylaminopyrimidine deaminase (EC 3.5.4.26); 5-amino-6-(5-phosphoribosylamino)uracil reductase (EC 1.1.1.193). Genes: ribD (FSB75_00880, A0A5B8UCX2)
  2,5-diamino-6-hydroxy-4-(5-phosphoribosylamino)-pyrimidine + H2O + H(+) = 5-amino-6-(5-phospho-D-ribosylamino)uracil + NH4(+) [RHEA:21868]
  5-amino-6-(5-phospho-D-ribitylamino)uracil + NADP(+) = 5-amino-6-(5-phospho-D-ribosylamino)uracil + NADPH + H(+) [RHEA:17845]

Sub-pathway: riboflavin from 2-hydroxy-3-oxobutyl phosphate and 5-amino-6-(D-ribitylamino)uracil
Step 1 of 2: 6,7-dimethyl-8-ribityllumazine synthase (EC 2.5.1.78). Genes: ribH (FSB75_03240, A0A5B8UF13)
  (2S)-2-hydroxy-3-oxobutyl phosphate + 5-amino-6-(D-ribitylamino)uracil = 6,7-dimethyl-8-(1-D-ribityl)lumazine + phosphate + 2 H2O + H(+) [RHEA:26152]
